L-serine biosynthesis in Cryobacterium tagatosivorans

Class: Amino-acid biosynthesis. Proteins placed by automatic annotation (unreviewed entries).

Sub-pathway: L-serine from 3-phospho-D-glycerate
Step 1 of 3: phosphoglycerate dehydrogenase (EC 1.1.1.95); 2-oxoglutarate reductase (EC 1.1.1.399). Genes: E3O23_12300 (A0A4R8UFA9)
  (2R)-3-phosphoglycerate + NAD(+) = 3-phosphooxypyruvate + NADH + H(+) [RHEA:12641]
  (R)-2-hydroxyglutarate + NAD(+) = 2-oxoglutarate + NADH + H(+) [RHEA:49612]
Step 2 of 3: phosphoserine transaminase (EC 2.6.1.52). Genes: E3O23_12630 (A0A4R8UCB9)
  O-phospho-L-serine + 2-oxoglutarate = 3-phosphooxypyruvate + L-glutamate [RHEA:14329]
  4-(phosphooxy)-L-threonine + 2-oxoglutarate = (R)-3-hydroxy-2-oxo-4-phosphooxybutanoate + L-glutamate [RHEA:16573]
Step 3 of 3: phosphoserine phosphatase (EC 3.1.3.3). Genes: serB (E3O23_11920, A0A4R8UDK9)
  O-phospho-D-serine + H2O = D-serine + phosphate [RHEA:24873]
  O-phospho-L-serine + H2O = L-serine + phosphate [RHEA:21208]
